PNPLA6: predicted functional interactions
Reactome functional interaction network. Organism: Homo sapiens.

- PNPLA6 has a predicted functional interaction (classifier score) with PNPLA7 (0.93).